L-arginine biosynthesis in Peptacetobacter hominis

Class: Amino-acid biosynthesis. Proteins placed by automatic annotation (unreviewed entries).

Sub-pathway: carbamoyl phosphate from bicarbonate
Step 1 of 1: carbamoyl-phosphate synthase (glutamine-hydrolyzing) (EC 6.3.5.5). Genes: carA (EXD82_09760, A0A544QT11)
  hydrogencarbonate + L-glutamine + 2 ATP + H2O = carbamoyl phosphate + L-glutamate + 2 ADP + phosphate + 2 H(+) [RHEA:18633]
  L-glutamine + H2O = L-glutamate + NH4(+) [RHEA:15889]
Step 1 of 1: carbamoyl-phosphate synthase (glutamine-hydrolyzing) (EC 6.3.5.5); carbamoyl-phosphate synthase (ammonia) (EC 6.3.4.16). Genes: carB (EXD82_09755, A0A544QT10)
  hydrogencarbonate + L-glutamine + 2 ATP + H2O = carbamoyl phosphate + L-glutamate + 2 ADP + phosphate + 2 H(+) [RHEA:18633]
  hydrogencarbonate + NH4(+) + 2 ATP = carbamoyl phosphate + 2 ADP + phosphate + 2 H(+) [RHEA:18029]

Sub-pathway: L-arginine from L-ornithine and carbamoyl phosphate
Step 2 of 3: argininosuccinate synthase (EC 6.3.4.5). Genes: argG (EXD82_03930, A0A544QWD4)
  L-citrulline + L-aspartate + ATP = 2-(N(omega)-L-arginino)succinate + AMP + diphosphate + H(+) [RHEA:10932]
Step 3 of 3: argininosuccinate lyase (EC 4.3.2.1). Genes: argH (EXD82_00280, A0A544QY84)
  2-(N(omega)-L-arginino)succinate = fumarate + L-arginine [RHEA:24020]
